Isopentenyl diphosphate biosynthesis via DXP pathway in Paraburkholderia antibiotica

Class: Isoprenoid biosynthesis. Proteins placed by automatic annotation (unreviewed entries).

Sub-pathway: isopentenyl diphosphate from 1-deoxy-D-xylulose 5-phosphate
Step 1 of 6: 1-deoxy-D-xylulose-5-phosphate reductoisomerase (EC 1.1.1.267). Genes: dxr (HHL14_03905, A0A7X9X220)
  2-C-methyl-D-erythritol 4-phosphate + NADP(+) = 1-deoxy-D-xylulose 5-phosphate + NADPH + H(+) [RHEA:13717]
Step 2 of 6: 2-C-methyl-D-erythritol 4-phosphate cytidylyltransferase (EC 2.7.7.60). Genes: ispD (HHL14_10735, A0A7X9X4Z5)
  2-C-methyl-D-erythritol 4-phosphate + CTP + H(+) = 4-CDP-2-C-methyl-D-erythritol + diphosphate [RHEA:13429]
Step 3 of 6: 4-(cytidine 5'-diphospho)-2-C-methyl-D-erythritol kinase (EC 2.7.1.148). Genes: ispE (HHL14_20365, A0A7X9X7Y6)
  4-CDP-2-C-methyl-D-erythritol + ATP = 4-CDP-2-C-methyl-D-erythritol 2-phosphate + ADP + H(+) [RHEA:18437]
Step 4 of 6: 2-C-methyl-D-erythritol 2,4-cyclodiphosphate synthase (EC 4.6.1.12). Genes: ispF (HHL14_10730, A0A7X9X4M9)
  4-CDP-2-C-methyl-D-erythritol 2-phosphate = 2-C-methyl-D-erythritol 2,4-cyclic diphosphate + CMP [RHEA:23864]
Step 5 of 6: (E)-4-hydroxy-3-methylbut-2-enyl-diphosphate synthase (flavodoxin) (EC 1.17.7.3). Genes: ispG (HHL14_03340, A0A7X9X1W1)
  (2E)-4-hydroxy-3-methylbut-2-enyl diphosphate + oxidized [flavodoxin] + H2O + 2 H(+) = 2-C-methyl-D-erythritol 2,4-cyclic diphosphate + reduced [flavodoxin] [RHEA:43604]
Step 6 of 6: 4-hydroxy-3-methylbut-2-enyl diphosphate reductase (EC 1.17.7.4). Genes: ispH (HHL14_00350, A0A7X9X0Y9), ispH (HHL14_11240, A0A7X9ZWP9)
  dimethylallyl diphosphate + 2 oxidized [2Fe-2S]-[ferredoxin] + H2O = (2E)-4-hydroxy-3-methylbut-2-enyl diphosphate + 2 reduced [2Fe-2S]-[ferredoxin] + 2 H(+) [RHEA:24825]
  isopentenyl diphosphate + 2 oxidized [2Fe-2S]-[ferredoxin] + H2O = (2E)-4-hydroxy-3-methylbut-2-enyl diphosphate + 2 reduced [2Fe-2S]-[ferredoxin] + 2 H(+) [RHEA:24488]
